A KEGG organism pathway
Organism: Campylobacter porcelli (Prokaryotes > Bacteria > Campylobacterota > Campylobacter)
The steps and any description are KEGG's general ones. This genome's genes are matched to them by orthology.

[Genes]
ppk (CSUIS_0866): polyphosphate kinase [K00937; EC 2.7.4.1]
pnp (CSUIS_0687): polyribonucleotide nucleotidyltransferase [K00962; EC 2.7.7.8]
eno (CSUIS_0105): enolase 1/2/3 [K01689; EC 4.2.1.11]
rho (CSUIS_0250): transcription termination factor Rho [K03628]
dnaK (CSUIS_0931): molecular chaperone DnaK [K04043]
groEL (CSUIS_0337): chaperonin GroEL [K04077; EC 5.6.1.7]
rppH (CSUIS_0929): putative (di)nucleoside polyphosphate hydrolase [K08311; EC 3.6.1.-]
rnr (CSUIS_0774): ribonuclease R [K12573; EC 3.1.13.1]
CSUIS_1656: ribonuclease J [K12574; EC 3.1.-.-]
CSUIS_1074: ribonucrease Y [K18682; EC 3.1.-.-]
ppk2 (CSUIS_1479): polyphosphate kinase [K22468; EC 2.7.4.34]

This pathway is RNA degradation - Campylobacter porcelli.
KEGG pathway camy03018
Class: Genetic Information Processing > Folding, sorting and degradation
